Organism: Saprospira grandis str. Lewin. Proteins placed by automatic annotation (unreviewed entries).

Sub-pathway: FMN from riboflavin (ATP route)
Step 1 of 1: riboflavin kinase (EC 2.7.1.26); FAD synthase (EC 2.7.7.2). Genes: SGRA_0564 (H6KZ19)
  riboflavin + ATP = FMN + ADP + H(+) [RHEA:14357]
  FMN + ATP + H(+) = FAD + diphosphate [RHEA:17237]

Pathway: FMN biosynthesis (cofactor biosynthesis) in Saprospira grandis str. Lewin.
